Galactose metabolism in Furculomyces boomerangus

Class: Carbohydrate metabolism. Proteins placed by automatic annotation (unreviewed entries).

Member: galactokinase (EC 2.7.1.6). Genes: BB559_006943 (A0A2T9XZW2)
  alpha-D-galactose + ATP = alpha-D-galactose 1-phosphate + ADP + H(+) [RHEA:13553]
Member: UDP-glucose--hexose-1-phosphate uridylyltransferase (EC 2.7.7.12). Genes: BB559_002758 (A0A2T9YSY4)
  alpha-D-galactose 1-phosphate + UDP-alpha-D-glucose = alpha-D-glucose 1-phosphate + UDP-alpha-D-galactose [RHEA:13989]
